Complex: Predicted complex DICER1-PUM2-STRBP
Organism: Homo sapiens
Complex Portal accession: CPX-16238

Components:
- PUM2 (Pumilio homolog 2, UniProt Q8TB72)
- STRBP (Spermatid perinuclear RNA-binding protein, UniProt Q96SI9)
- DICER1 (Endoribonuclease Dicer, UniProt Q9UPY3)

hu.MAP: huMAP3_09317.1
Evidence: machine learning method evidence used in automatic assertion (ECO:0008004)